D-gluconate degradation in Erinaceus europaeus

Class: Carbohydrate acid metabolism. Proteins placed by automatic annotation (unreviewed entries).

Member: gluconokinase (EC 2.7.1.12). Genes: IDNK (A0A1S3A2S3)
  D-gluconate + ATP = 6-phospho-D-gluconate + ADP + H(+) [RHEA:19433]
